Sucrose metabolism in Halomonas binhaiensis

Class: Glycan biosynthesis. Proteins placed by automatic annotation (unreviewed entries).

Other members. Genes: E4T21_03745 (A0A5C1NC37)
